Trehalose biosynthesis in Cryobacterium melibiosiphilum

Class: Glycan biosynthesis. Proteins placed by automatic annotation (unreviewed entries).

Other members. Genes: treZ (D6T64_20550, A0A3A5M9Q5)
